Nucleotide Salvage Pathway in Marinobacter daepoensis DSM 16072
Subsystem of EMBL GEMs Marinobacter daepoensis DSM 16072, a genome-scale metabolic model of Marinobacter daepoensis DSM 16072. It holds 81 reactions and 51 genes.
The model file names no subsystems; reactions are grouped by the subsystem or pathway that their identifiers have in BiGG, VMH, KEGG or MetaCyc, so a group may be only a fragment of its pathway.

1. Adenylate kinase, EC 2.7.4.3
   AMP + ATP <=> 2 ADP  (cytosol)
   Genes: WP_029653137.1

2. Adentylate kinase (GTP), EC 2.7.4.4
   AMP + GTP <=> ADP + GDP  (cytosol)
   Genes: WP_029653137.1

3. Adenylate cyclase, EC 4.6.1.1
   ATP => CAMP + Diphosphate  (cytosol)
   Genes: WP_029653698.1 or WP_029654402.1

4. 3',5'-cyclic-nucleotide phosphodiesterase, EC 3.1.4.53
   CAMP + H2O => AMP + H+  (cytosol)
   Genes: WP_029655066.1 or WP_029655267.1

5. Ap4A synthetase, EC 2.7.7
   2 ATP + H+ => P1,P4-Bis(5'-adenosyl) tetraphosphate + Diphosphate  (cytosol)
   Genes: WP_029653105.1

6. Ap4A hydrolase, EC 3.6.1.41
   P1,P4-Bis(5'-adenosyl) tetraphosphate + H2O => 2 ADP + 2 H+  (cytosol)
   Genes: WP_029654696.1

7. ATP amine hydrolysis (spontaneous), EC 3.5.4.18
   ATP + H+ + H2O => ITP + Ammonium  (cytosol)
   Genes: none (spontaneous)

8. Adentylate kinase (ITP)
   AMP + ITP <=> ADP + IDP  (cytosol)
   Genes: WP_029653137.1

9. Nucleoside-triphosphatase (ITP), EC 3.6.1.5
   H2O + ITP => H+ + IDP + Phosphate  (cytosol)
   Genes: WP_029652786.1

10. Nucleoside triphosphate pyrophosphorylase (itp), EC 3.6.1.8
   H2O + ITP => H+ + IMP + Diphosphate  (cytosol)
   Genes: WP_029654435.1

11. 5'-nucleotidase (IMP), EC 3.1.3.5
   H2O + IMP => Inosine + Phosphate  (cytosol)
   Genes: WP_029655407.1

12. Purine-nucleoside phosphorylase (Inosine), EC 2.4.2.15
   Inosine + Phosphate <=> Hypoxanthine + Alpha-D-Ribose 1-phosphate  (cytosol)

13. Hypoxanthine dehydrogenase, EC 1.17.1.4
   H2O + Hypoxanthine + NAD+ => H+ + NADH + Xanthine  (cytosol)
   Genes: WP_029653523.1

14. Xanthine dehydrogenase, EC 1.17.1.4
   H2O + NAD+ + Xanthine => H+ + NADH + Urate  (cytosol)
   Genes: WP_029653523.1

15. Hypoxanthine phosphoribosyltransferase (Hypoxanthine), EC 2.4.2.8
   Hypoxanthine + 5-Phospho-alpha-D-ribose 1-diphosphate => IMP + Diphosphate  (cytosol)
   Genes: WP_029654625.1

16. Purine-nucleoside phosphorylase (Deoxyinosine), EC 2.4.2.4
   Deoxyinosine + Phosphate <=> 2-Deoxy-D-ribose 1-phosphate + Hypoxanthine  (cytosol)

17. Purine-nucleoside phosphorylase (Deoxyadenosine), EC 2.4.2.1
   Deoxyadenosine + Phosphate <=> 2-Deoxy-D-ribose 1-phosphate + Adenine  (cytosol)

18. Adenine phosphoribosyltransferase, EC 2.4.2.8
   Adenine + 5-Phospho-alpha-D-ribose 1-diphosphate => AMP + Diphosphate  (cytosol)
   Genes: WP_029652752.1

19. Purine-nucleoside phosphorylase (Guanosine), EC 2.4.2.15
   Guanosine + Phosphate <=> Guanine + Alpha-D-Ribose 1-phosphate  (cytosol)

20. Guanine phosphoribosyltransferase, EC 2.4.2.8
   Guanine + 5-Phospho-alpha-D-ribose 1-diphosphate => GMP + Diphosphate  (cytosol)
   Genes: WP_029654625.1

21. Guanylate kinase (GMP:ATP), EC 2.7.4.8
   ATP + GMP <=> ADP + GDP  (cytosol)
   Genes: WP_029654457.1

22. 5'-nucleotidase (GMP), EC 3.1.3.5
   GMP + H2O => Guanosine + Phosphate  (cytosol)
   Genes: WP_029655407.1 or WP_084694256.1

23. Guanosine kinase, EC 2.7.1.73
   ATP + Guanosine => ADP + GMP + H+  (cytosol)

24. Cytosine deaminase, EC 3.5.4.1
   Cytosine + H+ + H2O => Ammonium + Uracil  (cytosol)
   Genes: WP_029653804.1

25. Uracil phosphoribosyltransferase, EC 2.4.2.9
   5-Phospho-alpha-D-ribose 1-diphosphate + Uracil => Diphosphate + UMP  (cytosol)
   Genes: WP_029654023.1 or WP_029655146.1

26. 5'-nucleotidase (UMP), EC 3.1.3.5
   H2O + UMP => Phosphate + Uridine  (cytosol)
   Genes: WP_029655407.1 or WP_084694256.1

27. UMP kinase, EC 2.7.4.4
   ATP + UMP <=> ADP + UDP  (cytosol)
   Genes: WP_029653758.1 or WP_029655573.1

28. Cytidylate kinase (CMP), EC 2.7.4.25
   ATP + CMP <=> ADP + CDP  (cytosol)
   Genes: WP_029653758.1

29. Nucleoside-diphosphate kinase (ATP:CDP), EC 2.7.4.6
   ATP + CDP <=> ADP + CTP  (cytosol)
   Genes: WP_029653137.1 or WP_029653672.1

30. Nucleoside-triphosphatase (CTP), EC 3.6.1.5
   CTP + H2O => CDP + H+ + Phosphate  (cytosol)
   Genes: WP_029652786.1

31. Ribonucleoside-diphosphate reductase (CDP), EC 1.17.4.1
   CDP + Reduced thioredoxin => DCDP + H2O + Oxidized thioredoxin  (cytosol)
   Genes: WP_022987533.1 or WP_029653712.1 or (WP_029654994.1 and WP_084694250.1)

32. Cytidylate kinase (dCMP), EC 2.7.4.25
   ATP + DCMP <=> ADP + DCDP  (cytosol)
   Genes: WP_029653758.1

33. Nucleoside-diphosphate kinase (ATP:dCDP), EC 2.7.4.6
   ATP + DCDP <=> ADP + DCTP  (cytosol)
   Genes: WP_029653137.1 or WP_029653672.1

34. DCTP deaminase, EC 3.5.4.13
   DCTP + H+ + H2O => DUTP + Ammonium  (cytosol)
   Genes: WP_011784457.1

35. DUTP diphosphatase, EC 3.6.1.23
   DUTP + H2O => DUMP + H+ + Diphosphate  (cytosol)
   Genes: WP_029654654.1

36. 5'-nucleotidase (dUMP), EC 3.1.3.89
   DUMP + H2O => Deoxyuridine + Phosphate  (cytosol)
   Genes: WP_029654158.1 or WP_029655407.1 or WP_084694256.1

37. Deoxyuridine kinase (ATP:Deoxyuridine), EC 2.7.1.21
   ATP + Deoxyuridine => ADP + DUMP + H+  (cytosol)

38. Thymidylate synthase, EC 2.1.1.45
   DUMP + 5,10-Methylenetetrahydrofolate => 7,8-Dihydrofolate + DTMP  (cytosol)
   Genes: WP_029652973.1

39. DTMP kinase, EC 2.7.4.9
   ATP + DTMP <=> ADP + DTDP  (cytosol)
   Genes: WP_029653917.1

40. Nucleoside-diphosphate kinase (ATP:dTDP), EC 2.7.4.6
   ATP + DTDP <=> ADP + DTTP  (cytosol)
   Genes: WP_029653137.1 or WP_029653672.1

41. Nucleoside triphosphate pyrophosphorylase (dttp), EC 3.6.1.19
   DTTP + H2O => DTMP + H+ + Diphosphate  (cytosol)
   Genes: WP_029653132.1

42. 5'-nucleotidase (dTMP), EC 3.1.3.89
   DTMP + H2O => Phosphate + Thymidine  (cytosol)
   Genes: WP_029654158.1 or WP_029655407.1 or WP_084694256.1

43. Thymidine kinase (ATP:thymidine), EC 2.7.1.21
   ATP + Thymidine => ADP + DTMP + H+  (cytosol)

44. Nucleoside-diphosphate kinase (ATP:dUDP), EC 2.7.4.6
   ATP + DUDP <=> ADP + DUTP  (cytosol)
   Genes: WP_029653137.1 or WP_029653672.1

45. Nucleoside triphosphate pyrophosphorylase (dctp), EC 3.6.1.65
   DCTP + H2O => DCMP + H+ + Diphosphate  (cytosol)
   Genes: WP_029652381.1 or WP_029653132.1 or WP_029655026.1

46. 5'-nucleotidase (dCMP), EC 3.1.3.89
   DCMP + H2O => Deoxycytidine + Phosphate  (cytosol)
   Genes: WP_029654158.1 or WP_029655407.1 or WP_084694256.1

47. Nucleoside triphosphate pyrophosphorylase (ctp), EC 3.6.1.8
   CTP + H2O => CMP + H+ + Diphosphate  (cytosol)
   Genes: WP_029652381.1 or WP_029653132.1 or WP_029655026.1

48. Diguanylate cyclase
   2 GTP => 2 Diphosphate + Cyclic diguanosine monophosphate  (cytosol)
   Genes: WP_029652379.1 or WP_029652956.1 or WP_029652986.1 or WP_029653146.1 or WP_029653632.1 or WP_029654067.1 or WP_029654118.1 or WP_029654177.1 or WP_029654252.1 or WP_029655600.1 or WP_036193460.1 or WP_051146702.1 or WP_084694245.1

49. GTP amine hydrolysis (spontaneous)
   GTP + H+ + H2O => Ammonium + XTP  (cytosol)
   Genes: none (spontaneous)

50. Nucleoside triphosphate pyrophosphorylase (xtp), EC 3.6.1.66
   H2O + XTP => H+ + Diphosphate + Xanthosine 5'-phosphate  (cytosol)
   Genes: WP_029654435.1

51. 5'-nucleotidase (XMP), EC 3.1.3.5
   H2O + Xanthosine 5'-phosphate => Phosphate + Xanthosine  (cytosol)
   Genes: WP_029655407.1 or WP_084694256.1

52. Guanylate cyclase, EC 4.6.1.2
   GTP => 3',5'-Cyclic GMP + Diphosphate  (cytosol)
   Genes: WP_029653698.1

53. 3',5'-cyclic-nucleotide phosphodiesterase, EC 3.1.4.35
   3',5'-Cyclic GMP + H2O => GMP + H+  (cytosol)
   Genes: WP_029655267.1

54. Linear diguanylate phosphodiesterase
   H2O + 5-Phosphoguanylyl(3->5)guanosine => 2 GMP + H+  (cytosol)

55. Nucleoside-diphosphate kinase (ATP:GDP), EC 2.7.4.6
   ATP + GDP <=> ADP + GTP  (cytosol)
   Genes: WP_029653137.1 or WP_029653672.1

56. Nucleoside-diphosphate kinase (ATP:UDP), EC 2.7.4.6
   ATP + UDP <=> ADP + UTP  (cytosol)
   Genes: WP_029653137.1 or WP_029653672.1

57. Nucleoside triphosphate pyrophosphorylase (utp), EC 3.6.1.8
   H2O + UTP => H+ + Diphosphate + UMP  (cytosol)
   Genes: WP_029653132.1

58. Nicotinate-nucleotide adenylyltransferase, EC 2.7.7.18
   ATP + H+ + Nicotinate D-ribonucleotide <=> Deamino-NAD+ + Diphosphate  (cytosol)
   Genes: WP_029652989.1 or WP_029655636.1

59. 5'-nucleotidase (CMP), EC 3.1.3.91
   CMP + H2O => Cytidine + Phosphate  (cytosol)
   Genes: WP_029655407.1 or WP_084694256.1

60. Cytidine kinase (GTP), EC 2.7.1.48
   Cytidine + GTP => CMP + GDP + H+  (cytosol)

61. 5'-nucleotidase (AMP), EC 3.1.3.5
   AMP + H2O => Adenosine + Phosphate  (cytosol)
   Genes: WP_029655407.1 or WP_084694256.1

62. Adenosine kinase, EC 2.7.1.74
   Adenosine + ATP => ADP + AMP + H+  (cytosol)
   Genes: WP_029653137.1

63. Nucleoside-triphosphatase (GTP), EC 3.6.5.6
   GTP + H2O => GDP + H+ + Phosphate  (cytosol)
   Genes: WP_029652786.1

64. Nucleoside triphosphate pyrophosphorylase (gtp), EC 3.6.1.8
   GTP + H2O => GMP + H+ + Diphosphate  (cytosol)
   Genes: WP_029653132.1 or WP_051146548.1

65. Nucleoside triphosphate pyrophosphorylase (atp), EC 3.6.1.8
   ATP + H2O => AMP + H+ + Diphosphate  (cytosol)
   Genes: WP_029653132.1

66. Nucleoside triphosphate tripolyhydrolase
   GTP + H2O => Guanosine + Inorganic triphosphate  (cytosol)
   Genes: WP_084694173.1

67. Ribonucleoside-diphosphate reductase (ADP), EC 1.17.4.1
   ADP + Reduced thioredoxin => DADP + H2O + Oxidized thioredoxin  (cytosol)
   Genes: WP_022987533.1 or WP_029653712.1 or (WP_029654994.1 and WP_084694250.1)

68. Deoxyadenylate kinase, EC 2.7.4.3
   ATP + DAMP <=> ADP + DADP  (cytosol)
   Genes: WP_029652424.1 or WP_029653137.1

69. Nucleoside-diphosphate kinase (ATP:dADP), EC 2.7.4.6
   ATP + DADP <=> ADP + DATP  (cytosol)
   Genes: WP_029653137.1 or WP_029653672.1

70. DATP amine hydrolysis (spontaneous)
   DATP + H+ + H2O => DITP + Ammonium  (cytosol)
   Genes: none (spontaneous)

71. Nucleoside triphosphate pyrophosphorylase (ditp), EC 3.6.1.66
   DITP + H2O => DIMP + H+ + Diphosphate  (cytosol)
   Genes: WP_029654435.1

72. 5'-nucleotidase (dIMP)
   DIMP + H2O => Deoxyinosine + Phosphate  (cytosol)
   Genes: WP_029654158.1 or WP_029655407.1

73. Nucleoside triphosphate pyrophosphorylase (datp), EC 3.6.1.19
   DATP + H2O => DAMP + H+ + Diphosphate  (cytosol)
   Genes: WP_029653132.1

74. 5'-nucleotidase (dAMP), EC 3.1.3.89
   DAMP + H2O => Deoxyadenosine + Phosphate  (cytosol)
   Genes: WP_029654158.1 or WP_029655407.1 or WP_084694256.1

75. Ribonucleoside-diphosphate reductase (GDP), EC 1.17.4.1
   GDP + Reduced thioredoxin => DGDP + H2O + Oxidized thioredoxin  (cytosol)
   Genes: WP_022987533.1 or WP_029653712.1 or (WP_029654994.1 and WP_084694250.1)

76. Deoxyguanylate kinase (dGMP:ATP), EC 2.7.4.8
   ATP + DGMP <=> ADP + DGDP  (cytosol)
   Genes: WP_029654457.1

77. Nucleoside-diphosphate kinase (ATP:dGDP), EC 2.7.4.6
   ATP + DGDP <=> ADP + DGTP  (cytosol)
   Genes: WP_029653137.1 or WP_029653672.1

78. Nucleoside triphosphate pyrophosphorylase (dgtp), EC 3.6.1.19
   DGTP + H2O => DGMP + H+ + Diphosphate  (cytosol)
   Genes: WP_029653132.1 or WP_051146548.1

79. 5'-nucleotidase (dGMP), EC 3.1.3.89
   DGMP + H2O => Deoxyguanosine + Phosphate  (cytosol)
   Genes: WP_029654158.1 or WP_029655407.1 or WP_084694256.1

80. Nucleoside triphosphate tripolyhydrolase, EC 3.1.5.1
   DGTP + H2O => Deoxyguanosine + Inorganic triphosphate  (cytosol)
   Genes: WP_084694173.1

81. Ribonucleoside-diphosphate reductase (UDP), EC 1.17.4.1
   Reduced thioredoxin + UDP => DUDP + H2O + Oxidized thioredoxin  (cytosol)
   Genes: WP_022987533.1 or WP_029653712.1 or (WP_029654994.1 and WP_084694250.1)